A KEGG organism pathway
Organism: Anaerobacillus isosaccharinicus (Prokaryotes > Bacteria > Bacilli > Anaerobacillus)
Genes are placed on KEGG's reference pathway by orthology. The organism may not use every step.

Reactions
* D-Glucose 1-phosphate <=> D-Glucose 6-phosphate (R08639, EC 5.4.2.2). Catalysed by phosphoglucomutase: AWH56_002210.
* 1D-myo-Inositol 3-phosphate => myo-Inositol. 1D-myo-Inositol 3-phosphate + H2O <=> myo-Inositol + Orthophosphate (R01187, EC 3.1.3.25). Catalysed by myo-inositol-1(or 4)-monophosphatase: AWH56_014900, AWH56_016510.
* D-Glucose => D-Glucose 6-phosphate. ATP + D-Glucose <=> ADP + D-Glucose 6-phosphate (R00299, EC 2.7.1.2). Catalysed by glucokinase: AWH56_000005, AWH56_005675.

This pathway is Streptomycin biosynthesis - Anaerobacillus isosaccharinicus.
KEGG pathway aia00521
Class: Metabolism > Biosynthesis of other secondary metabolites
